Organism: Plasticicumulans acidivorans. Proteins placed by automatic annotation (unreviewed entries).

Sub-pathway: lipid IV(A) from (3R)-3-hydroxytetradecanoyl-[acyl-carrier-protein] and UDP-N-acetyl-alpha-D-glucosamine
Step 1 of 6: acyl-[acyl-carrier-protein]--UDP-N-acetylglucosamine O-acyltransferase (EC 2.3.1.129). Genes: lpxA (C7443_103443, A0A317MYZ6)
  a (3R)-hydroxyacyl-[ACP] + UDP-N-acetyl-alpha-D-glucosamine = a UDP-3-O-[(3R)-3-hydroxyacyl]-N-acetyl-alpha-D-glucosamine + holo-[ACP] [RHEA:67812]
Step 2 of 6: UDP-3-O-acyl-N-acetylglucosamine deacetylase (EC 3.5.1.108). Genes: lpxC (C7443_105269, A0A317MW26)
  a UDP-3-O-[(3R)-3-hydroxyacyl]-N-acetyl-alpha-D-glucosamine + H2O = a UDP-3-O-[(3R)-3-hydroxyacyl]-alpha-D-glucosamine + acetate [RHEA:67816]
Step 4 of 6: UDP-2,3-diacylglucosamine diphosphatase (EC 3.6.1.54). Genes: lpxH (C7443_10433, A0A317N0M5)
  UDP-2-N,3-O-bis[(3R)-3-hydroxytetradecanoyl]-alpha-D-glucosamine + H2O = 2-N,3-O-bis[(3R)-3-hydroxytetradecanoyl]-alpha-D-glucosaminyl 1-phosphate + UMP + 2 H(+) [RHEA:25213]
Step 6 of 6: tetraacyldisaccharide 4'-kinase (EC 2.7.1.130). Genes: lpxK (C7443_11047, A0A317MRR4)
  a lipid A disaccharide + ATP = a lipid IVA + ADP + H(+) [RHEA:67840]

Pathway: lipid IV(A) biosynthesis (glycolipid biosynthesis) in Plasticicumulans acidivorans.
